Araip.45TAK targets
Arachis ipaensis, PlantRegMap

Method: promoter motif matches that lie in conserved elements or pass the FunTFBS conservation filter

Targets with a functional binding site (FunTFBS) (41):
Araip.1N42Z, Araip.22UK8, Araip.27LUR, Araip.2G17H, Araip.2JP01, Araip.35VAB, Araip.3H7G0, Araip.43P31, Araip.5GE0G, Araip.6N7QF, Araip.7E55M, Araip.92VXE, Araip.A4G58, Araip.CU0N9, Araip.E2PG2, Araip.EA9WI, Araip.EID43, Araip.EJ673, Araip.EV9VN, Araip.G2CK2, Araip.H1DVX, Araip.HNC7T, Araip.I6HFL, Araip.ID7UL, Araip.ILD3G,
Araip.JN8SQ, Araip.K88FU, Araip.KUK7L, Araip.LZ9P5, Araip.PI6A4, Araip.SZ14I, Araip.TL6DI, Araip.U1GUY, Araip.U8MRA, Araip.V6JQR, Araip.VEY8S, Araip.W59LW, Araip.WRR5C, Araip.XEJ00, Araip.YC3W8, Araip.Z9FN3

Targets with a motif in a conserved element (193):
Araip.032X8 Araip.035HF Araip.067NE Araip.0B12L Araip.0BG7L Araip.0GF75 Araip.15H5I Araip.1D0HT Araip.1K2AG Araip.1P0XB Araip.1T9DH Araip.1ZZ8Q Araip.28600 Araip.290IE Araip.2PW6H Araip.2SJ3D Araip.2TG0M Araip.2VS8Q Araip.34E5E Araip.35TV0 Araip.360L9 Araip.3D0UR Araip.3K2R6 Araip.3X3E2 Araip.4A38Z
Araip.4A6HC Araip.4R5PI Araip.4X7SR Araip.53PYG Araip.54HF7 Araip.55F8V Araip.57VD8 Araip.59D2H Araip.5JD7H Araip.62LNZ Araip.688UA Araip.6G6P9 Araip.6K9IH Araip.6L8N8 Araip.6P41M Araip.6XT6U Araip.714GL Araip.74VZ1 Araip.79M9T Araip.7A0HX Araip.7D6EJ Araip.7T75A Araip.80QVL Araip.83U1D Araip.842TG
Araip.8466X Araip.8KF2K Araip.8ST0W Araip.96KYW Araip.98PRR Araip.9GV3W Araip.9I7KK Araip.9I9CS Araip.9Y2H9 Araip.A6234 Araip.AK66U Araip.AL2VM Araip.AMF5I Araip.AZ7RZ Araip.B069Y Araip.B0N75 Araip.B1BGN Araip.B81N1 Araip.BAI0J Araip.BG6Z3 Araip.BIW25 Araip.BN5I1 Araip.BS71F Araip.BU5N7 Araip.BV0ZS
Araip.BXV13 Araip.C1RZ2 Araip.C24M3 Araip.CH2TU Araip.CNG0S Araip.DG13M Araip.DQ3ET Araip.E9AE0 Araip.EBV68 Araip.EP8U9 Araip.ERC12 Araip.EU2N0 Araip.F1N88 Araip.F2PVD Araip.F3W88 Araip.FW7VB Araip.FW8V6 Araip.G9Q1I Araip.GC0HR Araip.GDN6D Araip.GG0T2 Araip.GZV1Q Araip.H3LLI Araip.H8FLS Araip.HCE40
Araip.I0GRJ Araip.I2MCD Araip.I4KM4 Araip.J1BFD Araip.JF9VV Araip.JV3XS Araip.K0MTG Araip.K3T7M Araip.K56MF Araip.K5S58 Araip.K6QMW Araip.KI88P Araip.KRG6B Araip.KWY9B Araip.KZ6CR Araip.L2VKY Araip.LB7SL Araip.LCG1X Araip.LF2ME Araip.LJS8T Araip.LSN1S Araip.M4UKA Araip.M6UH7 Araip.M95I6 Araip.M95W9
Araip.M9QUH Araip.MBZ77 Araip.MF65Y Araip.MU1MZ Araip.N22XI Araip.N2SW0 Araip.N5XUS Araip.N8SC0 Araip.ND3MF Araip.NJ40E Araip.P08IA Araip.P3KCK Araip.P5GSM Araip.PWK81 Araip.Q572P Araip.Q5JGE Araip.Q6TYI Araip.Q87ZI Araip.QMT9K Araip.QUM0L Araip.QY42Z Araip.QZ06Q Araip.R1GG7 Araip.RDZ0D Araip.RL2FG
Araip.RT1VC Araip.SDI9F Araip.SJ3MF Araip.SKC87 Araip.SZ224 Araip.T29CT Araip.T40FV Araip.T50EC Araip.TDI8T Araip.TG0L1 Araip.TI3N9 Araip.TQ31F Araip.U53W9 Araip.U73BJ Araip.UR8F6 Araip.W0DN8 Araip.W6GNF Araip.W7JXY Araip.WC719 Araip.WK91H Araip.X2CY1 Araip.X4E89 Araip.X5VKC Araip.X8XYY Araip.XT8EM
Araip.XX9VH Araip.Y91BU Araip.Y9XPY Araip.YE1CZ Araip.YG8J3 Araip.YH897 Araip.YJ3X7 Araip.YK5EC Araip.YNU3V Araip.YRW6P Araip.Z2EE7 Araip.Z3H4E Araip.Z52VV Araip.Z5C3W Araip.Z6C4Q Araip.ZF8EV Araip.ZLS16 Araip.ZQG8F
